# Inositol phosphate metabolism - Deinococcus ficus
KEGG pathway dfc00562
Organism: Deinococcus ficus (Prokaryotes > Bacteria > Deinococcota > Deinococcus)
Genes are placed on KEGG's reference pathway by orthology. The organism may not use every step.
Class: Metabolism > Carbohydrate metabolism

[Reactions]
* 1D-myo-Inositol 3-phosphate => myo-Inositol. 1D-myo-Inositol 3-phosphate + H2O <=> myo-Inositol + Orthophosphate (R01187, EC 3.1.3.25). Catalysed by myo-inositol-1(or 4)-monophosphatase: DFI_05680, DFI_10790.
* Inositol 1-phosphate => myo-Inositol. Inositol 1-phosphate + H2O <=> myo-Inositol + Orthophosphate (R01185, EC 3.1.3.25). Catalysed by myo-inositol-1(or 4)-monophosphatase: DFI_05680, DFI_10790.
* 5-Deoxy-D-glucuronate <=> 2-Deoxy-5-keto-D-gluconic acid (R08503, EC 5.3.1.30). Catalysed by 5-deoxy-glucuronate isomerase: DFI_15220.
* Glycerone phosphate => D-Glyceraldehyde 3-phosphate. D-Glyceraldehyde 3-phosphate <=> Glycerone phosphate (R01015, EC 5.3.1.1). Catalysed by triosephosphate isomerase (TIM): DFI_06960.
* myo-Inositol 4-phosphate => myo-Inositol. myo-Inositol 4-phosphate + H2O <=> myo-Inositol + Orthophosphate (R01186, EC 3.1.3.25). Catalysed by myo-inositol-1(or 4)-monophosphatase: DFI_05680, DFI_10790.
